Organism: Oryza barthii
Source: PlantRegMap
Method: promoter scan with the factor's binding motif, no further support

Genes with the motif in their promoter (392):
EPlOBAG00000000017, EPlOBAG00000000018, EPlOBAG00000000173, EPlOBAG00000000370, EPlOBAG00000000437, EPlOBAG00000000575, EPlOBAG00000000579, EPlOBAG00000000594, EPlOBAG00000000780, EPlOBAG00000000826, EPlOBAG00000000838, EPlOBAG00000000869, EPlOBAG00000000883, EPlOBAG00000000889, EPlOBAG00000000898, EPlOBAG00000000957, EPlOBAG00000001072, EPlOBAG00000001075, EPlOBAG00000001405, EPlOBAG00000001453, EPlOBAG00000001602, EPlOBAG00000001869, EPlOBAG00000001995, EPlOBAG00000001999, EPlOBAG00000002002,
EPlOBAG00000002003, EPlOBAG00000002004, EPlOBAG00000002006, EPlOBAG00000002010, EPlOBAG00000002012, EPlOBAG00000002013, EPlOBAG00000002017, EPlOBAG00000002021, EPlOBAG00000002022, EPlOBAG00000002024, EPlOBAG00000002030, EPlOBAG00000002031, EPlOBAG00000002039, EPlOBAG00000002044, EPlOBAG00000002045, EPlOBAG00000002048, EPlOBAG00000002049, EPlOBAG00000002051, EPlOBAG00000002053, EPlOBAG00000002054, EPlOBAG00000002055, EPlOBAG00000002173, EPlOBAG00000002317, EPlOBAG00000002340, EPlOBAG00000002383,
EPlOBAG00000002472, EPlOBAG00000002528, EPlOBAG00000002541, EPlOBAG00000002543, EPlOBAG00000002544, EPlOBAG00000002574, EPlOBAG00000002793, OBART01G00140, OBART01G00210, OBART01G01140, OBART01G01150, OBART01G01180, OBART01G02990, OBART01G05870, OBART01G06350, OBART01G06760, OBART01G07720, OBART01G08190, OBART01G09160, OBART01G10340, OBART01G11260, OBART01G11460, OBART01G12560, OBART01G15730, OBART01G16560,
OBART01G17680, OBART01G18390, OBART01G20860, OBART01G20870, OBART01G22440, OBART01G24170, OBART01G24240, OBART01G25070, OBART01G27280, OBART01G31030, OBART01G31490, OBART01G31820, OBART01G31830, OBART01G31880, OBART01G32090, OBART01G32640, OBART01G34680, OBART01G35770, OBART01G42820, OBART01G43200, OBART01G43540, OBART02G06650, OBART02G07110, OBART02G07470, OBART02G07510,
OBART02G07970, OBART02G07990, OBART02G09540, OBART02G09820, OBART02G10280, OBART02G10770, OBART02G11160, OBART02G11810, OBART02G12310, OBART02G12540, OBART02G12800, OBART02G13510, OBART02G16500, OBART02G16680, OBART02G19380, OBART02G22170, OBART02G24580, OBART02G24800, OBART02G26300, OBART02G29030, OBART02G29090, OBART02G29150, OBART02G29200, OBART02G31840, OBART02G33620,
OBART02G34630, OBART02G35050, OBART02G35750, OBART02G36930, OBART02G37010, OBART02G37810, OBART03G01180, OBART03G02260, OBART03G03800, OBART03G05390, OBART03G06540, OBART03G06800, OBART03G08100, OBART03G08120, OBART03G09220, OBART03G09740, OBART03G10490, OBART03G11030, OBART03G12000, OBART03G12170, OBART03G13880, OBART03G17530, OBART03G18140, OBART03G19700, OBART03G20540,
OBART03G25130, OBART03G27610, OBART03G27640, OBART03G27860, OBART03G27950, OBART03G28900, OBART03G29230, OBART03G29550, OBART03G29790, OBART03G31320, OBART03G31700, OBART03G32340, OBART03G34890, OBART03G35010, OBART03G37370, OBART03G37610, OBART03G38610, OBART03G38970, OBART04G02880, OBART04G04940, OBART04G04950, OBART04G04980, OBART04G05590, OBART04G05750, OBART04G05840,
OBART04G06140, OBART04G06520, OBART04G07160, OBART04G10170, OBART04G11430, OBART04G11470, OBART04G11540, OBART04G12970, OBART04G15350, OBART04G16820, OBART04G16870, OBART04G17180, OBART04G17920, OBART04G18490, OBART04G18920, OBART04G21240, OBART04G21480, OBART04G22160, OBART04G23090, OBART04G23990, OBART04G26330, OBART04G26940, OBART04G28050, OBART04G28710, OBART05G00050,
OBART05G00140, OBART05G00990, OBART05G02390, OBART05G02950, OBART05G03170, OBART05G03180, OBART05G04740, OBART05G05630, OBART05G05920, OBART05G06720, OBART05G08280, OBART05G08970, OBART05G09170, OBART05G10150, OBART05G13360, OBART05G14580, OBART05G16310, OBART05G16340, OBART05G19850, OBART05G20080, OBART05G20860, OBART05G21390, OBART05G21770, OBART05G22470, OBART05G22920,
OBART06G02260, OBART06G06240, OBART06G06250, OBART06G06510, OBART06G06850, OBART06G07590, OBART06G08190, OBART06G09000, OBART06G09400, OBART06G11090, OBART06G11410, OBART06G11810, OBART06G11830, OBART06G13120, OBART06G16870, OBART06G17370, OBART06G20100, OBART06G20170, OBART06G21450, OBART06G21690, OBART06G22590, OBART06G23840, OBART06G25010, OBART06G26330, OBART06G27240,
OBART07G01150, OBART07G01650, OBART07G02880, OBART07G02930, OBART07G03880, OBART07G04350, OBART07G07200, OBART07G07850, OBART07G08210, OBART07G08810, OBART07G09180, OBART07G10360, OBART07G10430, OBART07G11670, OBART07G12750, OBART07G13530, OBART07G15660, OBART07G15890, OBART07G15950, OBART07G16590, OBART07G17220, OBART07G17250, OBART07G17320, OBART07G19680, OBART07G20130,
OBART07G22870, OBART07G23010, OBART07G24170, OBART07G24880, OBART07G26170, OBART07G26810, OBART07G27100, OBART08G00970, OBART08G03940, OBART08G04620, OBART08G05520, OBART08G06090, OBART08G07050, OBART08G07500, OBART08G08980, OBART08G09480, OBART08G11830, OBART08G12870, OBART08G13650, OBART08G13660, OBART08G13850, OBART08G16800, OBART08G17640, OBART08G17880, OBART08G18820,
OBART08G19190, OBART08G19200, OBART08G19210, OBART08G19690, OBART09G01780, OBART09G02830, OBART09G04690, OBART09G07100, OBART09G11410, OBART09G16250, OBART09G16800, OBART09G16910, OBART09G17220, OBART09G17930, OBART09G17940, OBART09G18560, OBART10G01010, OBART10G02920, OBART10G04020, OBART10G04810, OBART10G05100, OBART10G06540, OBART10G06900, OBART10G10420, OBART10G10990,
OBART10G11090, OBART10G12630, OBART10G14100, OBART10G14110, OBART10G15440, OBART10G15580, OBART10G15800, OBART10G15810, OBART10G15830, OBART10G16520, OBART10G16660, OBART10G16710, OBART10G17100, OBART10G18630, OBART10G19590, OBART10G19820, OBART11G00190, OBART11G00500, OBART11G00850, OBART11G04120, OBART11G04450, OBART11G04510, OBART11G05410, OBART11G05670, OBART11G10400,
OBART11G11820, OBART11G13380, OBART11G14190, OBART11G14270, OBART11G16630, OBART11G18990, OBART11G20100, OBART11G20690, OBART11G21520, OBART11G22060, OBART11G22100, OBART11G22800, OBART11G23140, OBART12G01000, OBART12G02820, OBART12G03160, OBART12G03420, OBART12G03730, OBART12G05490, OBART12G06700, OBART12G06810, OBART12G07680, OBART12G07910, OBART12G07980, OBART12G07990,
OBART12G08000, OBART12G08540, OBART12G09580, OBART12G09680, OBART12G10360, OBART12G11060, OBART12G11530, OBART12G11560, OBART12G11660, OBART12G12240, OBART12G13010, OBART12G13270, OBART12G13280, OBART12G14630, OBART12G16690, OBART12G16890, OBART12G20250

Regulon: OBART05G19200 targets
